Pancreatic cancer - Castor canadensis (American beaver)
KEGG pathway ccan05212
Organism: Castor canadensis (American beaver) (Eukaryotes > Animals > Mammals > Rodents)
Genes are placed on KEGG's reference pathway by orthology. The organism may not use every step.
Class: Human Diseases > Cancer: specific types

Infiltrating ductal adenocarcinoma is the most common malignancy of the pancreas. When most investigators use the term 'pancreatic cancer' they are referring to pancreatic ductal adenocarcinoma (PDA). Normal duct epithelium progresses to infiltrating cancer through a series of histologically defined precursors (PanINs). The overexpression of HER-2/neu and activating point mutations in the K-ras gene occur early, inactivation of the p16 gene at an intermediate stage, and the inactivation of p53, SMAD4, and BRCA2 occur relatively late. Activated K-ras engages multiple effector pathways. Although EGF receptors are conventionally regarded as upstream activators of RAS proteins, they can also act as RAS signal transducers via RAS-induced autocrine activation of the EGFR family ligands. Moreover, PDA shows extensive genomic instability and aneuploidy. Telomere attrition and mutations in p53 and BRCA2 are likely to contribute to these phenotypes. Inactivation of the SMAD4 tumour suppressor gene leads to loss of the inhibitory influence of the transforming growth factor-beta signalling pathway.

[Interactions and regulation (reference wiring, genes placed by orthology)]
- Kras activates Pik3cd group (Pik3cd, Pik3ca, Pik3r3, Pik3r1, 109682554 [PIK3R1_2_3]), Braf group (Braf, Raf1, Araf, 109682021 [BRAF]) and Ralgds group (Ralgds, 109677013 [RALGDS], 109677869 [RALGDS], 109678448 [RALGDS], 109683009 [RALGDS], 109690895 [RALGDS], 109699717 [RALGDS], 109701306 [RALGDS], 109701840 [RALGDS]).
- Braf group activates Map2k1 by phosphorylation.
- Map2k1 activates Mapk3/Mapk1 and Mapk9/Mapk8/Mapk10 by phosphorylation.
- Ralgds group activates Rala/Ralb.
- Rala/Ralb activates Ralbp1 and Pld2/Pld1.
- Pld2/Pld1 activates Phosphatidate.
- Ralbp1 inhibits Rac1 group (Rac1, Cdc42, Rac2, Rac3).
- Phosphatidylinositol-3,4,5-trisphosphate activates Pik3cd group, Arhgef6 and Akt3/Akt2/Akt1.
- Arhgef6 activates Rac1/Rac2/Rac3.
- Rac1/Rac2/Rac3 activates Nfkb1/Rela.
- Akt3/Akt2/Akt1 activates Chuk/Ikbkb/Ikbkg by phosphorylation.
- Akt3/Akt2/Akt1 inhibits Bad and Casp9 by phosphorylation.
- Bad inhibits Bcl2l1.
- Chuk/Ikbkb/Ikbkg activates Nfkb1/Rela.
- Tgfa activates Egfr.
- Egfr binds Erbb2.
- Egf activates Egfr.
- The complex of Erbb2 + Egfr activates Jak1.
- The complex of Erbb2 + Egfr acts indirectly on Pik3cd group.
- Pik3cd group activates Phosphatidylinositol-3,4,5-trisphosphate.
- Akt3/Akt2/Akt1 activates Bcl2l1.
- Akt3/Akt2/Akt1 acts indirectly on Nfkb1/Rela.
- Akt3/Akt2/Akt1 activates Mtor by phosphorylation.
- Mtor activates Rps6kb1/Rps6kb2.
- Nfkb1/Rela induces expression of Vegfa.
- Jak1 activates Stat3 and Stat1/109679865 [STAT1] by phosphorylation.
- Stat1/109679865 [STAT1] induces expression of Vegfa.
- Stat3 induces expression of Vegfa.
- 109701107 [CDKN2A] dissociates from Cdk4/Cdk6/109684667 [CDK6] (missing interaction).
- Cdk4/Cdk6/109684667 [CDK6] binds Ccnd1.
- Tp53 has lost its interaction with Cdkn1a, Gadd45b/Gadd45g/Gadd45a, Bax, Bak1, Ddb2 and Polk.
- The complex of Cdk4/Cdk6/109684667 [CDK6] + Ccnd1 phosphorylates Rb1.
- Rb1 dissociates from E2f1 group (E2f1, E2f2, E2f3, 109693815 [transcription factor E2F2]).
- Tgfb1/Tgfb2/Tgfb3 activates the complex of Tgfbr1 + Tgfbr2.
- The complex of Tgfbr1 + Tgfbr2 activates Smad2/Smad3 by phosphorylation.
- Smad2/Smad3 binds Smad4.
- Tgfbr1 binds Tgfbr2.
- Brca2/109674121 [BRCA2] binds Rad51.

[Genes]
- Pik3cd (109681900): phosphatidylinositol 4,5-bisphosphate 3-kinase catalytic subunit delta isoform isoform X1 [K00922; EC 2.7.1.153]
- Pik3ca (109689664): phosphatidylinositol 4,5-bisphosphate 3-kinase catalytic subunit alpha isoform isoform X1 [K00922; EC 2.7.1.153]
- Pld2 (109684749): LOW QUALITY PROTEIN: phospholipase D2 [K01115; EC 3.1.4.4]
- Pld1 (109694743): phospholipase D1 [K01115; EC 3.1.4.4]
- Cdk4 (109686224): cyclin-dependent kinase 4 [K02089; EC 2.7.11.22]
- 109684667: CTD kinase subunit alpha-like [K02091; EC 2.7.11.22]
- Cdk6 (109684671): cyclin-dependent kinase 6-like [K02091; EC 2.7.11.22]
- Bad (109683261): bcl2-associated agonist of cell death [K02158]
- Bax (109682703): apoptosis regulator BAX [K02159]
- Nfkb1 (109682963): nuclear factor NF-kappa-B p105 subunit [K02580]
- Pik3r3 (109682432): phosphatidylinositol 3-kinase regulatory subunit gamma [K02649]
- 109682554: phosphatidylinositol 3-kinase regulatory subunit beta [K02649]
- Pik3r1 (109694666): phosphatidylinositol 3-kinase regulatory subunit alpha isoform X1 [K02649]
- Polk (109699936): LOW QUALITY PROTEIN: DNA polymerase kappa-like [K03511; EC 2.7.7.7]
- Egf (109700925): LOW QUALITY PROTEIN: pro-epidermal growth factor [K04357]
- Egfr (109693753): epidermal growth factor receptor isoform X1 [K04361; EC 2.7.10.1]
- 109682021: serine\/threonine-protein kinase B-raf isoform X1 [K04365; EC 2.7.11.1]
- Braf (109698982): LOW QUALITY PROTEIN: serine\/threonine-protein kinase B-raf-like [K04365; EC 2.7.11.1]
- Raf1 (109694940): RAF proto-oncogene serine/threonine-protein kinase isoform X1 [K04366; EC 2.7.11.1]
- Map2k1 (109687824): dual specificity mitogen-activated protein kinase kinase 1 isoform X1 [K04368; EC 2.7.12.2]
- Mapk3 (109683259): mitogen-activated protein kinase 3 [K04371; EC 2.7.11.24]
- Mapk1 (109684381): mitogen-activated protein kinase 1 isoform X1 [K04371; EC 2.7.11.24]
- Tgfbr2 (109681522): TGF-beta receptor type-2 [K04388; EC 2.7.11.30]
- Rac1 (109692922): ras-related C3 botulinum toxin substrate 1 [K04392]
- Cdc42 (109694921): cell division control protein 42 homolog [K04393]
- Casp9 (109692548): caspase-9 isoform X1 [K04399; EC 3.4.22.62]
- Gadd45b (109691045): growth arrest and DNA damage-inducible protein GADD45 beta [K04402]
- Gadd45g (109696612): growth arrest and DNA damage-inducible protein GADD45 gamma isoform X1 [K04402]
- Gadd45a (109698312): growth arrest and DNA damage-inducible protein GADD45 alpha [K04402]
- Mapk9 (109686728): mitogen-activated protein kinase 9 isoform X1 [K04440; EC 2.7.11.24]
- Mapk8 (109686738): mitogen-activated protein kinase 8 isoform X1 [K04440; EC 2.7.11.24]
- Mapk10 (109703004): mitogen-activated protein kinase 10-like [K04440; EC 2.7.11.24]
- Tp53 (109674834): cellular tumor antigen p53 isoform X1 [K04451]
- Akt3 (109686235): RAC-gamma serine/threonine-protein kinase [K04456; EC 2.7.11.1]
- Akt2 (109688536): RAC-beta serine/threonine-protein kinase isoform X1 [K04456; EC 2.7.11.1]
- Akt1 (109691810): RAC-alpha serine/threonine-protein kinase isoform X1 [K04456; EC 2.7.11.1]
- Chuk (109681514): inhibitor of nuclear factor kappa-B kinase subunit alpha isoform X1 [K04467; EC 2.7.11.10]
- Rad51 (109694199): DNA repair protein RAD51 homolog 1 [K04482]
- Smad2 (109700302): mothers against decapentaplegic homolog 2 [K04500]
- Smad4 (109687032): mothers against decapentaplegic homolog 4 isoform X1 [K04501]
- Ccnd1 (109696351): G1/S-specific cyclin-D1 [K04503]
- Bcl2l1 (109691766): bcl-2-like protein 1 isoform X1 [K04570]
- Tgfbr1 (109691424): TGF-beta receptor type-1 [K04674; EC 2.7.11.30]
- Rps6kb1 (109685124): ribosomal protein S6 kinase beta-1 isoform X1 [K04688; EC 2.7.11.1]
- Rps6kb2 (109688624): ribosomal protein S6 kinase beta-2 [K04688; EC 2.7.11.1]
- Stat3 (109687324): signal transducer and activator of transcription 3 isoform X1 [K04692]
- Rela (109687142): transcription factor p65 isoform X1 [K04735]
- Erbb2 (109693877): receptor tyrosine-protein kinase erbB-2 [K05083; EC 2.7.10.1]
- Vegfa (109682127): vascular endothelial growth factor A isoform X1 [K05448]
- Arhgef6 (109681521): rho guanine nucleotide exchange factor 6 isoform X1 [K05729]
- Rb1 (109691094): retinoblastoma-associated protein isoform X1 [K06618]
- E2f3 (109697329): transcription factor E2F3 isoform X1 [K06620]
- 109701107: cyclin-dependent kinase inhibitor 2A [K06621]
- Cdkn1a (109696503): cyclin-dependent kinase inhibitor 1 [K06625]
- Mtor (109689656): serine/threonine-protein kinase mTOR [K07203; EC 2.7.11.1]
- Ikbkb (109696400): inhibitor of nuclear factor kappa-B kinase subunit beta isoform X1 [K07209; EC 2.7.11.10]
- Ikbkg (109691919): NF-kappa-B essential modulator isoform X1 [K07210]
- Kras (109687060): GTPase KRas [K07827]
- Rala (109701457): ras-related protein Ral-A [K07834]
- Ralb (109699956): ras-related protein Ral-B [K07835]
- Rac2 (109698248): ras-related C3 botulinum toxin substrate 2 isoform X1 [K07860]
- Rac3 (109702872): ras-related C3 botulinum toxin substrate 3 isoform X1 [K07861]
- 109677013: ral guanine nucleotide dissociation stimulator [K08732]
- 109677869: ral guanine nucleotide dissociation stimulator [K08732]
- 109678448: ral guanine nucleotide dissociation stimulator [K08732]
- 109683009: ral guanine nucleotide dissociation stimulator [K08732]
- 109690895: ral guanine nucleotide dissociation stimulator [K08732]
- Ralgds (109690997): ral guanine nucleotide dissociation stimulator isoform X1 [K08732]
- 109699717: ral guanine nucleotide dissociation stimulator [K08732]
- 109701306: ral guanine nucleotide dissociation stimulator [K08732]
- 109701840: ral guanine nucleotide dissociation stimulator [K08732]
- Ralbp1 (109701205): ralA-binding protein 1 [K08773]
- Tgfa (109701504): protransforming growth factor alpha [K08774]
- 109674121: LOW QUALITY PROTEIN: breast cancer type 2 susceptibility protein-like [K08775]
- Brca2 (109694719): breast cancer type 2 susceptibility protein-like [K08775]
- Araf (109696670): serine/threonine-protein kinase A-Raf [K08845; EC 2.7.11.1]
- 109693815: transcription factor E2F2 [K09389]
- E2f2 (109693824): transcription factor E2F2 [K09389]
- Ddb2 (109696190): DNA damage-binding protein 2 isoform X1 [K10140]
- Jak1 (109699504): tyrosine-protein kinase JAK1 isoform X1 [K11217; EC 2.7.10.2]
- 109679865: LOW QUALITY PROTEIN: signal transducer and activator of transcription 1-alpha/beta-like [K11220]
- Stat1 (109682738): signal transducer and activator of transcription 1-alpha/beta [K11220]
- Tgfb1 (109685632): transforming growth factor beta-1 [K13375]
- Tgfb2 (109698650): transforming growth factor beta-2 isoform X1 [K13376]
- Tgfb3 (109686152): transforming growth factor beta-3 [K13377]
- Bak1 (109686692): bcl-2 homologous antagonist/killer [K14021]
- E2f1 (109690765): LOW QUALITY PROTEIN: transcription factor E2F1 [K17454]
- Smad3 (109701514): mothers against decapentaplegic homolog 3 isoform X1 [K23605]
